Ether lipid biosynthesis in Clytia hemisphaerica

Class: Glycerolipid metabolism. Proteins placed by automatic annotation (unreviewed entries).

Member: alkylglycerone-phosphate synthase (EC 2.5.1.26). Genes: CLYHEMG004827 (A0A7M5V7K2)
  a long chain fatty alcohol + a 1-acylglycerone 3-phosphate = a 1-O-alkylglycerone 3-phosphate + a long-chain fatty acid + H(+) [RHEA:36171]
